Cytoskeleton organisation > microtubular network > microtubule Tubulin heterodimer formation > gamma-Tubulin Ring Complex (gamma-TuRC) > regulatory component GCP-WD/NEDD1
Arabidopsis thaliana, MapMan bin assignment (PLAZA 5.0)

Identifier: 20.1.2.1.7
Parent bin: Cytoskeleton organisation > microtubular network > microtubule Tubulin heterodimer formation > gamma-Tubulin Ring Complex (gamma-TuRC)

Genes assigned to this bin (1):
- NEDD1 (Transducin/WD40 repeat-like superfamily protein)
